Heme O biosynthesis in Roseivirga echinicomitans

Class: Porphyrin-containing compound metabolism. Proteins placed by automatic annotation (unreviewed entries).

Sub-pathway: heme O from protoheme
Step 1 of 1: heme o synthase (EC 2.5.1.141). Genes: ctaB (AWN68_08160, A0A150X9W2)
  heme b + (2E,6E)-farnesyl diphosphate + H2O = Fe(II)-heme o + diphosphate [RHEA:28070]
